Pyridoxine 5'-phosphate biosynthesis in Cupriavidus phytorum

Class: Cofactor biosynthesis. Proteins placed by automatic annotation (unreviewed entries).

Sub-pathway: pyridoxine 5'-phosphate from D-erythrose 4-phosphate
Step 3 of 5: phosphoserine transaminase (EC 2.6.1.52). Genes: serC (C7416_103457, A0A2W7PEJ6)
  O-phospho-L-serine + 2-oxoglutarate = 3-phosphooxypyruvate + L-glutamate [RHEA:14329]
  4-(phosphooxy)-L-threonine + 2-oxoglutarate = (R)-3-hydroxy-2-oxo-4-phosphooxybutanoate + L-glutamate [RHEA:16573]
Step 4 of 5: 4-hydroxythreonine-4-phosphate dehydrogenase (EC 1.1.1.262). Genes: pdxA (C7416_103183, A0A2W7P5M6)
  4-(phosphooxy)-L-threonine + NAD(+) = 3-amino-2-oxopropyl phosphate + CO2 + NADH [RHEA:32275]
Step 5 of 5: pyridoxine 5'-phosphate synthase (EC 2.6.99.2). Genes: pdxJ (C7416_10286, A0A2W7P741)
  3-amino-2-oxopropyl phosphate + 1-deoxy-D-xylulose 5-phosphate = pyridoxine 5'-phosphate + phosphate + 2 H2O + H(+) [RHEA:15265]
